Lipoic acid metabolism - Latimeria chalumnae (coelacanth)
KEGG pathway lcm00785
Organism: Latimeria chalumnae (coelacanth) (Eukaryotes > Animals > Fishes > Coelacanthiformes)
Projected from a reference pathway through KEGG orthologs, so not all of it need apply to this organism.
Class: Metabolism > Metabolism of cofactors and vitamins

Pyruvate oxidation, pyruvate => acetyl-CoA (module M00307, complete in this genome)
(1) Pyruvate + Thiamin diphosphate => 2-(alpha-Hydroxyethyl)thiamine diphosphate. Pyruvate + Thiamin diphosphate <=> 2-(alpha-Hydroxyethyl)thiamine diphosphate + CO2 (R00014, EC 1.2.4.1). Catalysed by pyruvate dehydrogenase E1 component subunit alpha: PDHA1 (102355937); pyruvate dehydrogenase E1 component subunit beta: PDHB (102358148).
(2) 2-(alpha-Hydroxyethyl)thiamine diphosphate + Enzyme N6-(lipoyl)lysine <=> [Dihydrolipoyllysine-residue acetyltransferase] S-acetyldihydrolipoyllysine + Thiamin diphosphate (R03270, EC 1.2.4.1). Catalysed by pyruvate dehydrogenase E1 component subunit alpha: PDHA1; pyruvate dehydrogenase E1 component subunit beta: PDHB.
(3) [Dihydrolipoyllysine-residue acetyltransferase] S-acetyldihydrolipoyllysine => Acetyl-CoA + Enzyme N6-(dihydrolipoyl)lysine. Acetyl-CoA + Enzyme N6-(dihydrolipoyl)lysine <=> CoA + [Dihydrolipoyllysine-residue acetyltransferase] S-acetyldihydrolipoyllysine (R02569, EC 2.3.1.12). Catalysed by pyruvate dehydrogenase E2 component (dihydrolipoyllysine-residue acetyltransferase): DLAT (102355262).
* Alternative to steps 1-3: Pyruvate => Acetyl-CoA. Pyruvate + CoA + NAD+ <=> Acetyl-CoA + CO2 + NADH + H+ (R00209, EC 1.2.1.104). Catalysed by pyruvate dehydrogenase E1 component subunit alpha: PDHA1; pyruvate dehydrogenase E1 component subunit beta: PDHB; dihydrolipoyl dehydrogenase: DLDH (102356534); pyruvate dehydrogenase E2 component (dihydrolipoyllysine-residue acetyltransferase): DLAT.
(4) Enzyme N6-(dihydrolipoyl)lysine <=> Enzyme N6-(lipoyl)lysine. Enzyme N6-(dihydrolipoyl)lysine + NAD+ <=> Enzyme N6-(lipoyl)lysine + NADH + H+ (R07618, EC 1.8.1.4). Catalysed by dihydrolipoyl dehydrogenase: DLDH.

Glycine cleavage system (module M00621, complete in this genome)
(1) Glycine + Lipoylprotein <=> [Protein]-S8-aminomethyldihydrolipoyllysine + CO2 (R03425, EC 1.4.4.2). Catalysed by glycine cleavage system P protein (glycine dehydrogenase): GLDC (102355395).
(2) [Protein]-S8-aminomethyldihydrolipoyllysine + Tetrahydrofolate <=> Dihydrolipoylprotein + 5,10-Methylenetetrahydrofolate + Ammonia (R04125, EC 2.1.2.10). Catalysed by glycine cleavage system T protein (aminomethyltransferase): AMT (102365617).
(3) Dihydrolipoylprotein <=> Lipoylprotein. Dihydrolipoylprotein + NAD+ <=> Lipoylprotein + NADH + H+ (R03815, EC 1.8.1.4). Catalysed by dihydrolipoyl dehydrogenase: DLDH.
(4) From the substrate of step 2: Glycine + Tetrahydrofolate => Ammonia + 5,10-Methylenetetrahydrofolate. Glycine + Tetrahydrofolate + NAD+ <=> 5,10-Methylenetetrahydrofolate + Ammonia + CO2 + NADH + H+ (R01221, EC 1.4.1.27). Catalysed by glycine cleavage system P protein (glycine dehydrogenase): GLDC; dihydrolipoyl dehydrogenase: DLDH; glycine cleavage system T protein (aminomethyltransferase): AMT; glycine cleavage system H protein: GCSH (102363238).

Lipoic acid biosynthesis, animals and bacteria, octanoyl-ACP => dihydrolipoyl-H => dihydrolipoyl-E2 (module M00883, complete in this genome)
(1) Octanoyl-[acp] => [Glycine cleavage system H]-N6-octanoyl-L-lysine. Octanoyl-[acp] + Glycine cleavage system H <=> [Glycine cleavage system H]-N6-octanoyl-L-lysine + Acyl-carrier protein (R12428, EC 2.3.1.181). Catalysed by lipoyl(octanoyl) transferase 2: LIPT2 (102365901).
(2) [Glycine cleavage system H]-N6-octanoyl-L-lysine => Dihydrolipoylprotein. [Glycine cleavage system H]-N6-octanoyl-L-lysine + [Fe-S] cluster scaffold protein carrying a [4Fe-4S]2+ cluster + 2 S-Adenosyl-L-methionine + 2 Reduced [2Fe-2S] ferredoxin + 8 H+ <=> Dihydrolipoylprotein + [Fe-S] cluster scaffold protein + 2 Hydrogen sulfide + 4 Fe2+ + 2 L-Methionine + 2 5'-Deoxyadenosine + 2 Oxidized [2Fe-2S] ferredoxin (R12424, EC 2.8.1.8). Catalysed by lipoyl synthase: LIAS (102357223).
(3) Dihydrolipoylprotein => Enzyme N6-(dihydrolipoyl)lysine. Dihydrolipoylprotein + Lipoyl-carrier protein E2 <=> Glycine cleavage system H + Enzyme N6-(dihydrolipoyl)lysine (R12432, EC 2.3.1.204). Catalysed by lipoyltransferase 1: LIPT1 (102361188).

Lipoic acid biosynthesis, plants and bacteria, octanoyl-ACP => dihydrolipoyl-E2/H (module M00881, partly present)
(1) Octanoyl-[acp] => [Lipoyl-carrier protein E2]-N6-octanoyl-L-lysine. Octanoyl-[acp] + Lipoyl-carrier protein E2 <=> [Lipoyl-carrier protein E2]-N6-octanoyl-L-lysine + Acyl-carrier protein (R12427, EC 2.3.1.181). Catalysed by lipoyltransferase 1: LIPT1.
(2) [Lipoyl-carrier protein E2]-N6-octanoyl-L-lysine => Enzyme N6-(dihydrolipoyl)lysine. [Lipoyl-carrier protein E2]-N6-octanoyl-L-lysine + [Fe-S] cluster scaffold protein carrying a [4Fe-4S]2+ cluster + 2 S-Adenosyl-L-methionine + 2 Reduced [2Fe-2S] ferredoxin + 8 H+ <=> Enzyme N6-(dihydrolipoyl)lysine + [Fe-S] cluster scaffold protein + 2 Hydrogen sulfide + 4 Fe2+ + 2 L-Methionine + 2 5'-Deoxyadenosine + 2 Oxidized [2Fe-2S] ferredoxin (R12423, EC 2.8.1.8). Catalysed by lipoyl synthase: LIAS.
(3) From the substrate of step 1: Octanoyl-[acp] => [Glycine cleavage system H]-N6-octanoyl-L-lysine. Reaction R12428 (LIPT2), as in step 1 of module M00883.
(4) [Glycine cleavage system H]-N6-octanoyl-L-lysine => Dihydrolipoylprotein. Reaction R12424 (LIAS), as in step 2 of module M00883.

Further reactions
* Links Enzyme N6-(dihydrolipoyl)lysine + 2-Methylpropanoyl-CoA and [Dihydrolipoyllysine-residue (2-methylpropanoyl)transferase] S-(2-methylpropanoyl)dihydrolipoyllysine. 2-Methylpropanoyl-CoA + Enzyme N6-(dihydrolipoyl)lysine <=> CoA + [Dihydrolipoyllysine-residue (2-methylpropanoyl)transferase] S-(2-methylpropanoyl)dihydrolipoyllysine (R02662, EC 2.3.1.168). Catalysed by 2-oxoisovalerate dehydrogenase E2 component (dihydrolipoyl transacylase): DBT (102357892).
* Links Enzyme N6-(dihydrolipoyl)lysine + (S)-2-Methylbutanoyl-CoA and [Dihydrolipoyllysine-residue (2-methylpropanoyl)transferase] S-(2-methylbutanoyl)dihydrolipoyllysine. (S)-2-Methylbutanoyl-CoA + Enzyme N6-(dihydrolipoyl)lysine <=> CoA + [Dihydrolipoyllysine-residue (2-methylpropanoyl)transferase] S-(2-methylbutanoyl)dihydrolipoyllysine (R03174, EC 2.3.1.168). Catalysed by 2-oxoisovalerate dehydrogenase E2 component (dihydrolipoyl transacylase): DBT.
* Links Enzyme N6-(dihydrolipoyl)lysine + 3-Methylbutanoyl-CoA and [Dihydrolipoyllysine-residue (2-methylpropanoyl)transferase] S-(3-methylbutanoyl)dihydrolipoyllysine. 3-Methylbutanoyl-CoA + Enzyme N6-(dihydrolipoyl)lysine <=> CoA + [Dihydrolipoyllysine-residue (2-methylpropanoyl)transferase] S-(3-methylbutanoyl)dihydrolipoyllysine (R04097, EC 2.3.1.168). Catalysed by 2-oxoisovalerate dehydrogenase E2 component (dihydrolipoyl transacylase): DBT.
* 2-Oxoglutarate + Thiamin diphosphate => 3-Carboxy-1-hydroxypropyl-ThPP. 2-Oxoglutarate + Thiamin diphosphate <=> 3-Carboxy-1-hydroxypropyl-ThPP + CO2 (R00621, EC 1.2.4.2). Catalysed by 2-oxoglutarate dehydrogenase E1 component: OGDHB (102351118), OGDHL (102363834).
* 3-Carboxy-1-hydroxypropyl-ThPP + Enzyme N6-(lipoyl)lysine <=> [Dihydrolipoyllysine-residue succinyltransferase] S-succinyldihydrolipoyllysine + Thiamin diphosphate (R03316, EC 1.2.4.2). Catalysed by 2-oxoglutarate dehydrogenase E1 component: OGDHB, OGDHL.
* Links Thiamin diphosphate + 3-Methyl-2-oxobutanoic acid and 2-Methyl-1-hydroxypropyl-ThPP. 3-Methyl-2-oxobutanoic acid + Thiamin diphosphate <=> 2-Methyl-1-hydroxypropyl-ThPP + CO2 (R07599, EC 1.2.4.4). Catalysed by 2-oxoisovalerate dehydrogenase E1 component subunit alpha: BCKDHA (102364931); 2-oxoisovalerate dehydrogenase E1 component subunit beta: BCKDHB (102353777).
* Links 2-Methyl-1-hydroxypropyl-ThPP + Enzyme N6-(lipoyl)lysine and Thiamin diphosphate + [Dihydrolipoyllysine-residue (2-methylpropanoyl)transferase] S-(2-methylpropanoyl)dihydrolipoyllysine. 2-Methyl-1-hydroxypropyl-ThPP + Enzyme N6-(lipoyl)lysine <=> [Dihydrolipoyllysine-residue (2-methylpropanoyl)transferase] S-(2-methylpropanoyl)dihydrolipoyllysine + Thiamin diphosphate (R07600, EC 1.2.4.4). Catalysed by 2-oxoisovalerate dehydrogenase E1 component subunit alpha: BCKDHA; 2-oxoisovalerate dehydrogenase E1 component subunit beta: BCKDHB.
* Links Thiamin diphosphate + 4-Methyl-2-oxopentanoate and 3-Methyl-1-hydroxybutyl-ThPP. 4-Methyl-2-oxopentanoate + Thiamin diphosphate <=> 3-Methyl-1-hydroxybutyl-ThPP + CO2 (R07601, EC 1.2.4.4). Catalysed by 2-oxoisovalerate dehydrogenase E1 component subunit alpha: BCKDHA; 2-oxoisovalerate dehydrogenase E1 component subunit beta: BCKDHB.
* Links 3-Methyl-1-hydroxybutyl-ThPP + Enzyme N6-(lipoyl)lysine and Thiamin diphosphate + [Dihydrolipoyllysine-residue (2-methylpropanoyl)transferase] S-(3-methylbutanoyl)dihydrolipoyllysine. 3-Methyl-1-hydroxybutyl-ThPP + Enzyme N6-(lipoyl)lysine <=> [Dihydrolipoyllysine-residue (2-methylpropanoyl)transferase] S-(3-methylbutanoyl)dihydrolipoyllysine + Thiamin diphosphate (R07602, EC 1.2.4.4). Catalysed by 2-oxoisovalerate dehydrogenase E1 component subunit alpha: BCKDHA; 2-oxoisovalerate dehydrogenase E1 component subunit beta: BCKDHB.
* Links Thiamin diphosphate + (S)-3-Methyl-2-oxopentanoic acid and 2-Methyl-1-hydroxybutyl-ThPP. (S)-3-Methyl-2-oxopentanoic acid + Thiamin diphosphate <=> 2-Methyl-1-hydroxybutyl-ThPP + CO2 (R07603, EC 1.2.4.4). Catalysed by 2-oxoisovalerate dehydrogenase E1 component subunit alpha: BCKDHA; 2-oxoisovalerate dehydrogenase E1 component subunit beta: BCKDHB.
* Links 2-Methyl-1-hydroxybutyl-ThPP + Enzyme N6-(lipoyl)lysine and Thiamin diphosphate + [Dihydrolipoyllysine-residue (2-methylpropanoyl)transferase] S-(2-methylbutanoyl)dihydrolipoyllysine. 2-Methyl-1-hydroxybutyl-ThPP + Enzyme N6-(lipoyl)lysine <=> [Dihydrolipoyllysine-residue (2-methylpropanoyl)transferase] S-(2-methylbutanoyl)dihydrolipoyllysine + Thiamin diphosphate (R07604, EC 1.2.4.4). Catalysed by 2-oxoisovalerate dehydrogenase E1 component subunit alpha: BCKDHA; 2-oxoisovalerate dehydrogenase E1 component subunit beta: BCKDHB.
* Thiamin diphosphate + 2-Oxoadipate => 4-Carboxy-1-hydroxybutyryl-ThPP. 2-Oxoadipate + Thiamin diphosphate <=> 4-Carboxy-1-hydroxybutyryl-ThPP + CO2 (R13166, EC 1.2.4.-). Catalysed by 2-oxoadipate dehydrogenase E1 component: DHTKD1 (102356663).
* 4-Carboxy-1-hydroxybutyryl-ThPP + Enzyme N6-(lipoyl)lysine <=> [Dihydrolipoyllysine-residue succinyltransferase] S-glutaryldihydrolipoyllysine + Thiamin diphosphate (R13167, EC 1.2.4.-). Catalysed by 2-oxoadipate dehydrogenase E1 component: DHTKD1.
* [Dihydrolipoyllysine-residue succinyltransferase] S-glutaryldihydrolipoyllysine => Enzyme N6-(dihydrolipoyl)lysine + Glutaryl-CoA. Glutaryl-CoA + Enzyme N6-(dihydrolipoyl)lysine <=> CoA + [Dihydrolipoyllysine-residue succinyltransferase] S-glutaryldihydrolipoyllysine (R02571, EC 2.3.1.61). Catalysed by 2-oxoglutarate dehydrogenase E2 component (dihydrolipoamide succinyltransferase): DLST (102345347).
* [Dihydrolipoyllysine-residue succinyltransferase] S-succinyldihydrolipoyllysine => Succinyl-CoA + Enzyme N6-(dihydrolipoyl)lysine. Succinyl-CoA + Enzyme N6-(dihydrolipoyl)lysine <=> CoA + [Dihydrolipoyllysine-residue succinyltransferase] S-succinyldihydrolipoyllysine (R02570, EC 2.3.1.61). Catalysed by 2-oxoglutarate dehydrogenase E2 component (dihydrolipoamide succinyltransferase): DLST.
* Lipoyl-AMP => Enzyme N6-(lipoyl)lysine. Lipoyl-AMP + Lipoyl-carrier protein E2 <=> Enzyme N6-(lipoyl)lysine + AMP (R12450). Catalysed by lipoyltransferase 1: LIPT1.

Modules complete in this genome
* Glycine cleavage system (M00621)
* Pyruvate oxidation, pyruvate => acetyl-CoA (M00307)
* Lipoic acid biosynthesis, eukaryotes, octanoyl-ACP => dihydrolipoyl-H (M00882)
* Lipoic acid biosynthesis, animals and bacteria, octanoyl-ACP => dihydrolipoyl-H => dihydrolipoyl-E2 (M00883)
